Solute transport > channels > ligand-gated cation channel (GLR)
Oryza alta, MapMan bin assignment (PLAZA 5.0)

Identifier: 24.3.9
Parent bin: Solute transport > channels

Genes assigned to this bin (45):
- GWHGAZTO086135
- GWHGAZTO037283
- GWHGAZTO086137
- GWHGAZTO051463
- GWHGAZTO089395
- GWHGAZTO097903
- GWHGAZTO097898
- GWHGAZTO088888
- GWHGAZTO037279
- GWHGAZTO051466
- GWHGAZTO051480
- GWHGAZTO085870
- GWHGAZTO051467
- GWHGAZTO051479
- GWHGAZTO086133
- GWHGAZTO086131
- GWHGAZTO031125
- GWHGAZTO097907
- GWHGAZTO086140
- GWHGAZTO097908
- GWHGAZTO016296
- GWHGAZTO097900
- GWHGAZTO051475
- GWHGAZTO086132
- GWHGAZTO051465
- GWHGAZTO097899
- GWHGAZTO036986
- GWHGAZTO037285
- GWHGAZTO080802
- GWHGAZTO068024
- GWHGAZTO072786
- GWHGAZTO051470
- GWHGAZTO037280
- GWHGAZTO097896
- GWHGAZTO086139
- GWHGAZTO041674
- GWHGAZTO044215
- GWHGAZTO016295
- GWHGAZTO021179
- GWHGAZTO037284
- GWHGAZTO073711
- GWHGAZTO051476
- GWHGAZTO091721
- GWHGAZTO051473
- GWHGAZTO086138
